# Protein homeostasis > ubiquitin-proteasome system > 26S proteasome > 20S core particle > beta-type components > component beta type-2

Organism: Cenchrus purpureus
Source: MapMan bin assignment (PLAZA 5.0)

Genes assigned to this bin (6):
- GWHGAORA004206
- GWHGAORA030601
- GWHGAORA030610
- GWHGAORA039150
- GWHGAORA045790
- GWHGAORA045802

Identifier: 19.2.5.1.2.2
Parent bin: Protein homeostasis > ubiquitin-proteasome system > 26S proteasome > 20S core particle > beta-type components
